UMP biosynthesis via de novo pathway in Acinetobacter stercoris

Class: Pyrimidine metabolism. Proteins placed by automatic annotation (unreviewed entries).

Sub-pathway: (S)-dihydroorotate from bicarbonate
Step 1 of 3: carbamoyl-phosphate synthase (glutamine-hydrolyzing) (EC 6.3.5.5); glutaminase (EC 3.5.1.2). Genes: carA (KPC_1196, A0A2U3MX49)
  hydrogencarbonate + L-glutamine + 2 ATP + H2O = carbamoyl phosphate + L-glutamate + 2 ADP + phosphate + 2 H(+) [RHEA:18633]
  L-glutamine + H2O = L-glutamate + NH4(+) [RHEA:15889]
Step 1 of 3: carbamoyl-phosphate synthase (glutamine-hydrolyzing) (EC 6.3.5.5); carbamoyl-phosphate synthase (ammonia) (EC 6.3.4.16). Genes: carB (KPC_1195, A0A2U3MX51)
  hydrogencarbonate + L-glutamine + 2 ATP + H2O = carbamoyl phosphate + L-glutamate + 2 ADP + phosphate + 2 H(+) [RHEA:18633]
  hydrogencarbonate + NH4(+) + 2 ATP = carbamoyl phosphate + 2 ADP + phosphate + 2 H(+) [RHEA:18029]
Step 2 of 3: aspartate carbamoyltransferase (EC 2.1.3.2). Genes: pyrB (KPC_2652, A0A2U3N1F9)
  carbamoyl phosphate + L-aspartate = N-carbamoyl-L-aspartate + phosphate + H(+) [RHEA:20013]
Step 3 of 3: dihydroorotase (EC 3.5.2.3). Genes: pyrC_2 (KPC_3498, A0A2U3N3P7)
  (S)-dihydroorotate + H2O = N-carbamoyl-L-aspartate + H(+) [RHEA:24296]

Sub-pathway: orotate from (S)-dihydroorotate (quinone route)
Step 1 of 1: dihydroorotate dehydrogenase (quinone) (EC 1.3.5.2). Genes: pyrD (KPC_0721, A0A2U3MW11)
  (S)-dihydroorotate + a quinone = orotate + a quinol [RHEA:30187]

Sub-pathway: UMP from orotate
Step 1 of 2: orotate phosphoribosyltransferase (EC 2.4.2.10). Genes: pyrE (KPC_0107, A0A2U3MUF1)
  orotidine 5'-phosphate + diphosphate = orotate + 5-phospho-alpha-D-ribose 1-diphosphate [RHEA:10380]
Step 2 of 2: orotidine-5'-phosphate decarboxylase (EC 4.1.1.23). Genes: pyrF (KPC_2569, A0A2U3N143)
  orotidine 5'-phosphate + H(+) = UMP + CO2 [RHEA:11596]
